Aeromonas_bestiarum_S19_bc19__testmultiplegenomes_RAST_fbamodel_SEED_model (TheMEMOLab/SalmonMicrobialGenomeAtlas_SMGA): Pantothenate and CoA biosynthesis
Organism: Aeromonas bestiarum
13 reactions and 9 genes.
The model file names no subsystems; reactions are grouped by the subsystem or pathway that their identifiers have in BiGG, VMH, KEGG or MetaCyc, so a group may be only a fragment of its pathway.

reaction | equation | compartment | EC | gene rule | PMID
rxn12510_c0: ATP:pantothenate 4'-phosphotransferase | ATP + PAN → ADP + H+ + 4-phosphopantothenate | cytosol_0 | 2.7.1.33 | Aeromonas_bestiarum_S19_bc19__testmultiplegenomes.RAST.CDS.1447 | -
rxn09177_c0: 4 Phosphopantothenate L cysteine ligase | CTP + L-Cysteine + 4-phosphopantothenate → PPi + CMP + 2 H+ + (R)-4'-Phosphopantothenoyl-L-cysteine | cytosol_0 | 6.3.2.5 | Aeromonas_bestiarum_S19_bc19__testmultiplegenomes.RAST.CDS.1816 | -
rxn02341_c0: N-[(R)-4'-Phosphopantothenoyl]-L-cysteine carboxy-lyase | H+ + (R)-4'-Phosphopantothenoyl-L-cysteine → CO2 + Phosphopantetheine | cytosol_0 | 4.1.1.36 | Aeromonas_bestiarum_S19_bc19__testmultiplegenomes.RAST.CDS.1816 | -
rxn02175_c0: ATP:pantetheine-4'-phosphate adenylyltransferase | ATP + Phosphopantetheine → PPi + Dephospho-CoA | cytosol_0 | 2.7.7.3 | Aeromonas_bestiarum_S19_bc19__testmultiplegenomes.RAST.CDS.1823 | -
rxn00100_c0: ATP:dephospho-CoA 3'-phosphotransferase | ATP + Dephospho-CoA → ADP + CoA + H+ | cytosol_0 | 2.7.1.24 | Aeromonas_bestiarum_S19_bc19__testmultiplegenomes.RAST.CDS.1244 | -
rxn12512_c0: 4 Phosphopantothenate L cysteine ligase | ATP + L-Cysteine + 4-phosphopantothenate → PPi + AMP + 2 H+ + (R)-4'-Phosphopantothenoyl-L-cysteine | cytosol_0 | 6.3.2.5, 6.3.2.51 | Aeromonas_bestiarum_S19_bc19__testmultiplegenomes.RAST.CDS.1816 | -
rxn01790_c0: Pantoate NADP plus 2 oxidoreductase | NADP + Pantoate ⇌ NADPH + H+ + 2-Dehydropantoate | cytosol_0 | 1.1.1.169 | Aeromonas_bestiarum_S19_bc19__testmultiplegenomes.RAST.CDS.2891 | -
rxn00912_c0: 5 10 Methylenetetrahydrofolate 3 methyl 2 oxobutanoate hydroxymethyltransferase | H2O + 3-Methyl-2-oxobutanoate + 5-10-Methylenetetrahydrofolate ⇌ Tetrahydrofolate + 2-Dehydropantoate | cytosol_0 | 2.1.2.11 | Aeromonas_bestiarum_S19_bc19__testmultiplegenomes.RAST.CDS.2530 | -
rxn02128_c0: ATP:pantothenate 4'-phosphotransferase | ATP + Pantetheine → ADP + H+ + Phosphopantetheine | cytosol_0 | 2.7.1.33, 2.7.1.34 | Aeromonas_bestiarum_S19_bc19__testmultiplegenomes.RAST.CDS.1447 | -
rxn02186_c0: 2,3-Dihydroxy-3-methylbutanoate:NADP+ oxidoreductase (isomerizing) | NADPH + H+ + ALCTT ⇌ NADP + 2,3-Dihydroxy-isovalerate | cytosol_0 | 1.1.1.86 | Aeromonas_bestiarum_S19_bc19__testmultiplegenomes.RAST.CDS.1809 | -
rxn00898_c0: 2,3-Dihydroxy-3-methylbutanoate hydro-lyase | 2,3-Dihydroxy-isovalerate → H2O + 3-Methyl-2-oxobutanoate | cytosol_0 | 4.2.1.9 | Aeromonas_bestiarum_S19_bc19__testmultiplegenomes.RAST.CDS.1589 | -
rxn06022_c0: [Acyl-carrier-protein] 4'-pantetheine-phosphohydrolase | H2O + ACP → 2 H+ + Phosphopantetheine + apo-ACP | cytosol_0 | 3.1.4.14 | Aeromonas_bestiarum_S19_bc19__testmultiplegenomes.RAST.CDS.52 | -
rxn06023_c0: CoA:apo-[acyl-carrier-protein] pantetheinephosphotransferase | apo-ACP + CoA → ACP + Adenosine 3-5-bisphosphate | cytosol_0 | 2.7.8.-, 2.7.8.7 | unknown gene | -